Pathway: Novobiocin biosynthesis - Subdoligranulum variabile
KEGG pathway svj00401
Organism: Subdoligranulum variabile (Prokaryotes > Bacteria > Clostridia > Subdoligranulum)
Derived from the reference map by orthology, which does not show that the pathway is active here.
Class: Metabolism > Biosynthesis of other secondary metabolites

## Reactions
* L-Tyrosine <=> 3-(4-Hydroxyphenyl)pyruvate. L-Tyrosine + 2-Oxoglutarate <=> 3-(4-Hydroxyphenyl)pyruvate + L-Glutamate (R00734, EC 2.6.1.1, 2.6.1.9). Catalysed by histidinol-phosphate aminotransferase: hisC (NQ490_12110); aspartate aminotransferase: NQ490_07390.
